# RNA processing > mRNA silencing > miRNA pathway > miRNA recruiting factor (AGO1/AGO10)

Organism: Durio zibethinus
Source: MapMan bin assignment (PLAZA 5.0)

Genes assigned to this bin (6):
Duzib068G1316, Duzib084G0439, Duzib151G0872, Duzib168G1252, Duzib205G1342, Duzib212G0173

Identifier: 16.9.2.7
Parent bin: RNA processing > mRNA silencing > miRNA pathway
